EMBL GEMs Flavobacterium caeni CGMCC 1 7031: Anaplerotic Reactions
Organism: Flavobacterium caeni CGMCC 1 7031
5 reactions and 5 genes.
The model file names no subsystems; reactions are grouped by the subsystem or pathway that their identifiers have in BiGG, VMH, KEGG or MetaCyc, so a group may be only a fragment of its pathway.

1. Malic enzyme (NADP) (ME2), EC 1.1.1.40
   L-Malate + NADP+ → CO2 + NADPH + Pyruvate  (cytosol)
   Genes: WP_091143487.1

2. Inorganic diphosphatase (PPA), EC 3.6.1.1
   H2O + Diphosphate → H+ + 2 Phosphate  (cytosol)
   Genes: WP_091140879.1 or WP_091141767.1

3. Inorganic triphosphatase (PPA2), EC 3.6.1.25
   H2O + Inorganic triphosphate → H+ + Phosphate + Diphosphate  (cytosol)
   Genes: WP_091140879.1 or WP_091141767.1

4. Phosphoenolpyruvate carboxylase (PPC), EC 4.1.1.31
   CO2 + H2O + Phosphoenolpyruvate → H+ + Oxaloacetate + Phosphate  (cytosol)
   Genes: WP_091140894.1

5. Phosphoenolpyruvate carboxykinase (PPCK), EC 4.1.1.49
   ATP + Oxaloacetate → ADP + CO2 + Phosphoenolpyruvate  (cytosol)
   Genes: WP_091141631.1

Genes: WP_091143487.1, WP_091140879.1, WP_091141767.1, WP_091140894.1, WP_091141631.1